L-threonine biosynthesis in Alicyclobacillus tolerans

Class: Amino-acid biosynthesis. Proteins placed by automatic annotation (unreviewed entries).

Sub-pathway: L-threonine from L-aspartate
Step 1 of 5: aspartate kinase (EC 2.7.2.4). Genes: SAMN05443507_10632 (A0A1M6NFV2), SAMN05443507_11221 (A0A1M6RIC0)
  L-aspartate + ATP = 4-phospho-L-aspartate + ADP [RHEA:23776]
Step 2 of 5: aspartate-semialdehyde dehydrogenase (EC 1.2.1.11). Genes: asd (SAMN05443507_11222, A0A1M6RIB8)
  L-aspartate 4-semialdehyde + phosphate + NADP(+) = 4-phospho-L-aspartate + NADPH + H(+) [RHEA:24284]
Step 3 of 5: homoserine dehydrogenase (EC 1.1.1.3). Genes: SAMN05443507_13512 (A0A1M6XM77)
  L-homoserine + NADP(+) = L-aspartate 4-semialdehyde + NADPH + H(+) [RHEA:15761]
Step 4 of 5: homoserine kinase (EC 2.7.1.39). Genes: thrB (SAMN05443507_102151, A0A1M6LB10)
  L-homoserine + ATP = O-phospho-L-homoserine + ADP + H(+) [RHEA:13985]
Step 5 of 5: threonine synthase (EC 4.2.3.1). Genes: SAMN05443507_102150 (A0A1M6LAV9)
  O-phospho-L-homoserine + H2O = L-threonine + phosphate [RHEA:10840]
